Organism: Olleya Bg11-27, genome GCF_002831645.1 (Bacteroidota); 7 of 9 orthologous groups of one pathway present.

- FolE, GTP cyclohydrolase I (COG0302; EC 3.5.4.16): CW732_RS10105 (WP_101018104.1, 231 aa), CW732_RS11615 (WP_101018385.1, 198 aa), CW732_RS17695 (WP_101020122.1, 225 aa)
  GTP + H2O = 7,8-dihydroneopterin 3'-triphosphate + formate + H(+)
- NIF3, GTP cyclohydrolase II (COG0327; EC 3.5.4.16): CW732_RS07100 (WP_101017245.1, 364 aa)
  GTP + H2O = 7,8-dihydroneopterin 3'-triphosphate + formate + H(+)
- FolB, Dihydroneopterin aldolase (COG1539; EC 4.1.2.25): CW732_RS03000 (WP_101015771.1, 120 aa)
  7,8-dihydroneopterin = 6-hydroxymethyl-7,8-dihydropterin + glycolaldehyde
- FolK, 7,8-dihydro-6-hydroxymethylpterin-pyrophosphokinase (COG0801; EC 2.7.6.3): CW732_RS00435 (WP_101015304.1, 378 aa)
  6-hydroxymethyl-7,8-dihydropterin + ATP = (7,8-dihydropterin-6-yl)methyl diphosphate + AMP + H(+)
- FolP, Dihydropteroate synthase (COG0294; EC 2.5.1.15): CW732_RS17615 (WP_101020088.1, 274 aa)
  (7,8-dihydropterin-6-yl)methyl diphosphate + 4-aminobenzoate = 7,8-dihydropteroate + diphosphate
- FolC, Folylpolyglutamate synthase/Dihydrofolate synthase (COG0285; EC 6.3.2.12;EC 6.3.2.17): CW732_RS19250 (WP_101020750.1, 405 aa)
  7,8-dihydropteroate + L-glutamate + ATP = 7,8-dihydrofolate + ADP + phosphate + H(+); (6S)-5,6,7,8-tetrahydrofolyl-(gamma-L-Glu)(n) + L-glutamate + ATP = (6S)-5,6,7,8-tetrahydrofolyl-(gamma-L-Glu)(n+1) + ADP + phosphate + H(+)
- FolA, Dihydrofolate reductase (COG0262; EC 1.5.1.3): CW732_RS06495 (WP_101017020.1, 303 aa)
  (6S)-5,6,7,8-tetrahydrofolate + NADP(+) = 7,8-dihydrofolate + NADPH + H(+)
Not found in this genome: FolE2 (COG1469), PhoA (COG1785)

Pathway or system: Folate biosynthesis.
